Sucrose metabolism in Lacticaseibacillus rhamnosus GG

Class: Glycan biosynthesis. Proteins placed by automatic annotation (unreviewed entries).

Other members. Genes: LRHM_2026 (A0A7S7FR47)
